One subsystem of EMBL GEMs Prochlorococcus marinus str MIT 9515, a genome-scale metabolic model of Prochlorococcus marinus str MIT 9515: 10 reactions and 9 genes.
The model file names no subsystems; reactions are grouped by the subsystem or pathway that their identifiers have in BiGG, VMH, KEGG or MetaCyc, so a group may be only a fragment of its pathway.

1. Glycolaldehyde dehydrogenase, EC 1.2.1.21
   Glycolaldehyde + H2O + NAD+ -> Glycolate + 2 H+ + NADH  (cytosol)
   Genes: WP_011819680.1

2. 2-amino-4-hydroxy-6-hydroxymethyldihydropteridine diphosphokinase
   ATP + 2 Amino 4 hydroxy 6 hydroxymethyl 7 8 dihydropteridine -> AMP + H+ + 2 Amino 4 hydroxy 6 hydroxymethyl 7 8 dihydropteridine diphosphate  (cytosol)
   Genes: WP_041710689.1

3. Dihydropteroate synthase, EC 2.5.1.15
   4-Aminobenzoate + 2 Amino 4 hydroxy 6 hydroxymethyl 7 8 dihydropteridine diphosphate -> Dihydropteroate + Diphosphate  (cytosol)

4. Aminomethyltransferase, EC 2.1.2.10
   5-Formyltetrahydrofolate + H+ -> H2O + 5,10-Methenyltetrahydrofolate  (cytosol)
   Genes: WP_011821169.1

5. Methenyltetrahydrofolate cyclohydrolase, EC 3.5.4.9
   H2O + 5,10-Methenyltetrahydrofolate <-> 10-Formyltetrahydrofolate + H+  (cytosol)
   Genes: WP_011820466.1

6. Formyltetrahydrofolate deformylase, EC 3.5.1.10
   10-Formyltetrahydrofolate + H2O -> Formate + H+ + 5,6,7,8-Tetrahydrofolate  (cytosol)
   Genes: WP_011821184.1

7. Glycine Cleavage System, EC 2.1.2.10
   Glycine + NAD+ + 5,6,7,8-Tetrahydrofolate -> CO2 + 5,10-Methylenetetrahydrofolate + NADH + Ammonium  (cytosol)
   Genes: WP_011820763.1 and WP_011821149.1 and WP_011821150.1 and WP_011821169.1

8. Methylenetetrahydrofolate dehydrogenase (NADP), EC 1.5.1.5
   5,10-Methylenetetrahydrofolate + NADP+ <-> 5,10-Methenyltetrahydrofolate + NADPH  (cytosol)
   Genes: WP_011820466.1

9. Tetrahydrofolate aminomethyltransferase, EC 2.1.2.10
   H2O + 5,10-Methenyltetrahydrofolate -> 5-Formyltetrahydrofolate + H+  (cytosol)

10. 5 10 methylenetetrahydrofolatereductase  NADPH, EC 1.5.1.20
   2 H+ + 5,10-Methylenetetrahydrofolate + NADPH -> 5-Methyltetrahydrofolate + NADP+  (cytosol)
   Genes: WP_011819504.1

Subsystem: Folate Metabolism